Clusters of the STRING functional association network
Organism: Hafnia alvei

Mixed, incl. Lactose permease-like, and Six-hairpin glycosidase superfamily: ANC39099.1, ANC39100.1, ANC40216.1, ANC40217.1, ANC40218.1, ANC40219.1, ANC40831.1, ANC40832.1, ANC40833.1, ANC41781.1, ANC41782.1
Mixed, incl. Sodium:galactoside symporter, and DJ-1/PfpI: ANC40216.1, ANC40217.1, ANC40218.1, ANC40219.1, ANC41781.1, ANC41782.1
Thioredoxin, and Redoxin: trxA, y0319, trxC, tsaA, ANC42544.1
Lactose permease-like, and Six-hairpin glycosidase-like superfamily: ANC39099.1, ANC39100.1, ANC40831.1, ANC40832.1, ANC40833.1
Mixed, incl. Sodium/potassium/calcium exchanger, and YhcH/YjgK/YiaL: ANC39013.1, ypeA, lacZ, yaiI, ANC40561.1, ANC41686.1
Major facilitator, sugar transporter-like, and Sodium:dicarboxylate symporter, conserved site: ANC39522.1, dctA, ANC40470.1, ANC41148.1, ANC41610.1, ANC41704.1
Mixed, incl. ABC transporter, permease, and Periplasmic binding protein domain: mglC, mglA, ANC38967.1, ANC38989.1, rihA, rihA-2, ANC39196.1, ANC39197.1, ANC39198.1, ytfQ, ANC40127.1, rbsA, rbsC, ANC40130.1, ANC40479.1, psuG, ANC40481.1, ANC40482.1, ANC40483.1, ANC40484.1, araF, araG, araH
ABC transporter, permease, and Periplasmic binding protein domain: mglC, mglA, ANC38967.1, ANC39196.1, ANC39197.1, ANC39198.1, ytfQ, ANC40127.1, rbsA, rbsC, ANC40130.1, araF, araG, araH
ABC transporter, permease, and Periplasmic binding protein: ANC39196.1, ANC39197.1, ANC39198.1, ytfQ, ANC40127.1, rbsA, rbsC, ANC40130.1
Mixed, incl. YjbR, and Protein of unknown function DUF1097: ANC40479.1, psuG, ANC40481.1, ANC40482.1, ANC40483.1, ANC40484.1
Mixed, incl. Phosphoglycolate phosphatase-like, domain 2, and Azaguanine-like transporters: yqaA, yqaB_1, yieG, ANC40099.1, yjcD, ANC40504.1, ANC40751.1, ANC41106.1, ANC41344.1, ANC41680.1, ANC41681.1, ANC41682.1, A6V27_16540, ANC41963.1, ANC41964.1, yhaH_1, ANC42114.1
Phosphoglycolate phosphatase-like, domain 2, and Azaguanine-like transporters: yqaA, yqaB_1, yieG, ANC40099.1, yjcD, ANC40504.1, ANC40751.1, ANC41106.1, ANC41344.1, yhaH_1, ANC42114.1
Phosphoglycolate phosphatase-like, domain 2, and Disaccharide transport: yqaA, yqaB_1, ANC40751.1, ANC41106.1, ANC41344.1, ANC42114.1
Azaguanine-like transporters, and Protein of unknown function DUF805: yieG, ANC40099.1, yjcD, ANC40504.1, yhaH_1
Mostly uncharacterized, incl. Mutator MutT-like, and Gfo/Idh/MocA-like oxidoreductase, N-terminal: ANC38905.1, rimO, ANC38998.1, ydhF, rlmG, ANC39588.1, ANC39589.1, srkA, ANC42720.1, ANC40852.1, ANC41156.1, ANC41157.1, ANC41230.1, ANC41249.1, ANC41250.1, rlmF, cspE, ANC41827.1, ANC41828.1, ANC41830.1, ANC42176.1, ANC42178.1, hexR, murJ, ANC42250.1, ANC42251.1, ANC42252.1, mdtH, ANC42384.1, ANC42385.1
Mostly uncharacterized, incl. Mutator MutT-like, and Gfo/Idh/MocA-like oxidoreductase, N-terminal: ANC38905.1, rimO, ANC38998.1, ydhF, rlmG, ANC39588.1, ANC39589.1, srkA, ANC42720.1, ANC40852.1, ANC41230.1, ANC41249.1, ANC41250.1, rlmF, ANC42176.1, ANC42178.1, hexR, murJ, ANC42250.1, ANC42251.1, ANC42252.1, mdtH
Mixed, incl. RpiR-like, SIS domain, and Peptidyl-alanine modification: ANC38905.1, ANC38998.1, ydhF, srkA, ANC41249.1, ANC41250.1, hexR, murJ, ANC42250.1, ANC42251.1, ANC42252.1, mdtH
Mixed, incl. Peptidyl-alanine modification, and Gfo/Idh/MocA-like oxidoreductase, N-terminal: murJ, ANC42250.1, ANC42251.1, ANC42252.1, mdtH
RpiR-like, SIS domain, and Aldo-keto reductase: ANC38905.1, ydhF, ANC41249.1, ANC41250.1, hexR
Mixed, incl. Mutator MutT-like, and LOG family: rimO, rlmG, ANC39588.1, ANC39589.1, ANC42720.1, ANC40852.1, ANC41230.1, rlmF, ANC42176.1, ANC42178.1
Mixed, incl. rRNA (adenine-N6-)-methyltransferase activity, and rRNA (guanine-N(2)-)-methyltransferase RsmC/RlmG: rlmG, ANC39588.1, ANC39589.1, ANC41230.1, rlmF
Mutator MutT-like, and LOG family: rimO, ANC42720.1, ANC40852.1, ANC42176.1, ANC42178.1
Mixed, incl. Response to X-ray, and Metallocarboxypeptidase activity: cspE, ANC41827.1, ANC41828.1, ANC41830.1, ANC42384.1, ANC42385.1
Mixed, incl. Amino acid permease, and Arginine and proline metabolism: ANC38939.1, ANC38951.1, ANC38952.1, ANC38953.1, ANC38954.1, ANC38955.1, ANC38956.1, ANC38957.1, ANC38958.1, ANC38959.1, patA, ANC39219.1, proY, speB, speA, cadB, ANC39729.1, potE, speC, ANC42684.1, yjdE, ANC40493.1, ANC40567.1, ANC40568.1, ANC40571.1, ANC40573.1, ANC40574.1, ANC40649.1, ANC40650.1, csiD, lhgO, gabD-2, ANC40748.1, ANC40749.1, ANC40750.1, cadB-2, ANC40929.1, hpaC, hpaB, hpaA, ANC40992.1, ANC40993.1, ANC42735.1, ANC40995.1, hpaD, A6V27_11840, ANC40998.1, ANC40999.1, ANC41000.1, ANC41009.1, ANC41017.1, proY-2, ANC42012.1, cadB-3, ANC42284.1, ANC42285.1, ANC42819.1, ANC42378.1
Amino acid permease, and Orn/Lys/Arg decarboxylase, major domain: ANC38939.1, patA, proY, speB, speA, cadB, ANC39729.1, potE, speC, ANC42684.1, yjdE, ANC40493.1, ANC40567.1, ANC40568.1, ANC40571.1, ANC40573.1, ANC40574.1, ANC40649.1, ANC40650.1, cadB-2, ANC40929.1, ANC41009.1, ANC41017.1, proY-2, ANC42012.1, cadB-3, ANC42284.1, ANC42285.1, ANC42819.1, ANC42378.1
Mixed, incl. Orn/Lys/Arg decarboxylase, major domain, and Amino acid antiporter: patA, speB, speA, cadB, ANC39729.1, potE, speC, ANC42684.1, ANC40493.1, ANC40567.1, ANC40568.1, ANC40571.1, ANC40649.1, ANC40650.1, cadB-2, ANC40929.1, ANC42012.1, cadB-3, ANC42284.1, ANC42285.1, ANC42819.1
Orn/Lys/Arg decarboxylase, major domain, and Amino acid antiporter: patA, speB, speA, cadB, ANC39729.1, potE, speC, ANC42684.1, ANC40571.1, ANC40649.1, ANC40650.1, cadB-2, ANC40929.1, cadB-3, ANC42285.1
Orn/Lys/Arg decarboxylase, N-terminal, and Diaminopimelate decarboxylase activity: patA, ANC39729.1, ANC40571.1, cadB-2, ANC40929.1
Polyamine biosynthesis, and Orn/Lys/Arg decarboxylase, major domain: speB, speA, ANC42684.1, ANC40649.1, ANC42285.1
Carbamate kinase activity, and Ornithine carbamoyltransferase activity: ANC40493.1, ANC40567.1, ANC40568.1, ANC42012.1, ANC42284.1
Branched-chain amino acid transport protein, and Amino acid permease, conserved site: proY, yjdE, ANC41009.1, ANC41017.1, proY-2, ANC42378.1
DNA damage, and DNA helicase activity: dinG, ligA, ung, ANC39285.1, recX, recA, mutS, fklB, mutL, lexA_1, ANC39930.1, uvrD, rep, ligB, polA, uvrA, sms, rapA, ANC40788.1, recC, recD, xni, dinB, ANC41012.1, ANC42737.1, ANC41159.1, sbcD, uvrB, nfo, ANC42774.1, ANC41688.1, ANC41689.1, topA, nth, ANC42177.1, ANC42219.1, ANC42390.1, uvrC, sulA, ANC42572.1
Mixed, incl. Tyrosine metabolism, and Lysine degradation: ANC38951.1, ANC38952.1, ANC38953.1, ANC38954.1, ANC38955.1, ANC38956.1, ANC38957.1, ANC38958.1, ANC38959.1, ANC39219.1, csiD, lhgO, gabD-2, ANC40748.1, ANC40749.1, ANC40750.1, hpaC, hpaB, hpaA, ANC40992.1, ANC40993.1, ANC42735.1, ANC40995.1, hpaD, A6V27_11840, ANC40998.1, ANC40999.1, ANC41000.1
Mixed, incl. Lysine degradation, and Putrescine catabolic process: ANC38951.1, ANC38952.1, ANC38953.1, ANC38954.1, ANC38955.1, ANC38956.1, ANC38957.1, ANC38958.1, ANC38959.1, ANC39219.1, csiD, lhgO, gabD-2, ANC40748.1, ANC40749.1, ANC40750.1
DNA repair, and DNA helicase activity: dinG, ligA, ung, recX, recA, mutS, mutL, ANC39930.1, uvrD, rep, ligB, polA, uvrA, sms, rapA, ANC40788.1, recC, recD, xni, ANC41012.1, ANC42737.1, ANC41159.1, sbcD, uvrB, nfo, ANC42774.1, topA, nth, ANC42177.1, ANC42219.1, uvrC, ANC42572.1
Mixed, incl. 4-aminobutyrate transaminase activity, and Lysine catabolic process: ANC38953.1, ANC39219.1, csiD, lhgO, gabD-2, ANC40748.1, ANC40750.1
Putrescine catabolic process, and Glutamine biosynthetic process: ANC38954.1, ANC38955.1, ANC38956.1, ANC38957.1, ANC38958.1
Nucleotide excision repair, and ATP-dependent activity, acting on DNA: dinG, ligA, recX, recA, mutS, mutL, ANC39930.1, uvrD, rep, ligB, polA, uvrA, sms, rapA, ANC40788.1, xni, ANC41159.1, sbcD, uvrB, ANC42774.1, topA, ANC42219.1, uvrC
Degradation of aromatic compounds, and HpcH/HpaI aldolase/citrate lyase domain: hpaC, hpaB, hpaA, ANC40993.1, ANC42735.1, ANC40995.1, hpaD, A6V27_11840, ANC40998.1, ANC40999.1
Tyrosine metabolism: hpaA, ANC40993.1, ANC42735.1, ANC40995.1, hpaD
